MapMan bin: Vesicle trafficking > endocytic trafficking > ESCRT-mediated sorting > ESCRT-I complex > component VPS28
Species: Zoysia japonica ssp. nagirizaki
Database: MapMan bin assignment (PLAZA 5.0)
Identifier: 22.4.1.1.2
Parent bin: Vesicle trafficking > endocytic trafficking > ESCRT-mediated sorting > ESCRT-I complex

Genes assigned to this bin (3):
- Zjn_sc00040.1.g01780.1.am.mk
- Zjn_sc00019.1.g01060.1.am.mk
- Zjn_sc00009.1.g09930.1.am.mk
